A KEGG organism pathway
Organism: Bradyrhizobium guangdongense (Prokaryotes > Bacteria > Alphaproteobacteria > Bradyrhizobium)
Derived from the reference map by orthology, which does not show that the pathway is active here.

Reaction sequence 1:
1. L-Aspartate => 4-Phospho-L-aspartate. ATP + L-Aspartate <=> ADP + 4-Phospho-L-aspartate (R00480, EC 2.7.2.4). Catalysed by aspartate kinase: X265_36920, X265_02885.
2. 4-Phospho-L-aspartate => L-Aspartate 4-semialdehyde. L-Aspartate 4-semialdehyde + Orthophosphate + NADP+ <=> 4-Phospho-L-aspartate + NADPH + H+ (R02291, EC 1.2.1.11). Catalysed by aspartate-semialdehyde dehydrogenase: X265_01745, X265_20035.
3. L-Aspartate 4-semialdehyde => (2S,4S)-4-Hydroxy-2,3,4,5-tetrahydrodipicolinate. L-Aspartate 4-semialdehyde + Pyruvate <=> (2S,4S)-4-Hydroxy-2,3,4,5-tetrahydrodipicolinate + H2O (R10147, EC 4.3.3.7). Catalysed by 4-hydroxy-tetrahydrodipicolinate synthase: X265_21435, X265_31240, X265_04755, X265_22535, X265_21695, X265_30610.
4. (2S,4S)-4-Hydroxy-2,3,4,5-tetrahydrodipicolinate => 2,3,4,5-Tetrahydrodipicolinate. 2,3,4,5-Tetrahydrodipicolinate + NAD+ + H2O <=> (2S,4S)-4-Hydroxy-2,3,4,5-tetrahydrodipicolinate + NADH + H+ (R04198, EC 1.17.1.8). Catalysed by 4-hydroxy-tetrahydrodipicolinate reductase: X265_00785. Alternatively: 2,3,4,5-Tetrahydrodipicolinate + NADP+ + H2O <=> (2S,4S)-4-Hydroxy-2,3,4,5-tetrahydrodipicolinate + NADPH + H+ (R04199, EC 1.17.1.8). Catalysed by 4-hydroxy-tetrahydrodipicolinate reductase: X265_00785.
5. 2,3,4,5-Tetrahydrodipicolinate => N-Succinyl-2-L-amino-6-oxoheptanedioate. Succinyl-CoA + 2,3,4,5-Tetrahydrodipicolinate + H2O <=> CoA + N-Succinyl-2-L-amino-6-oxoheptanedioate (R04365, EC 2.3.1.117). Catalysed by 2,3,4,5-tetrahydropyridine-2,6-dicarboxylate N-succinyltransferase: dapD (X265_24860), dapD (X265_04495).
6. N-Succinyl-2-L-amino-6-oxoheptanedioate <=> N-Succinyl-LL-2,6-diaminoheptanedioate. N-Succinyl-LL-2,6-diaminoheptanedioate + 2-Oxoglutarate <=> N-Succinyl-2-L-amino-6-oxoheptanedioate + L-Glutamate (R04475, EC 2.6.1.17). Catalysed by acetylornithine/N-succinyldiaminopimelate aminotransferase: X265_34545, X265_19710; N-succinyldiaminopimelate aminotransferase: X265_01165, X265_24325.
7. N-Succinyl-LL-2,6-diaminoheptanedioate => LL-2,6-Diaminoheptanedioate. N-Succinyl-LL-2,6-diaminoheptanedioate + H2O <=> Succinate + LL-2,6-Diaminoheptanedioate (R02734, EC 3.5.1.18). Catalysed by succinyl-diaminopimelate desuccinylase: X265_04485.
8. LL-2,6-Diaminoheptanedioate <=> meso-2,6-Diaminoheptanedioate (R02735, EC 5.1.1.7). Catalysed by diaminopimelate epimerase: X265_01880.
9. meso-2,6-Diaminoheptanedioate => L-Lysine. meso-2,6-Diaminoheptanedioate <=> L-Lysine + CO2 (R00451, EC 4.1.1.20). Catalysed by diaminopimelate decarboxylase: lysA (X265_33040).

Further reactions:
  2-Oxoadipate <=> L-2-Aminoadipate. L-2-Aminoadipate + 2-Oxoglutarate <=> 2-Oxoadipate + L-Glutamate (R01939, EC 2.6.1.39). Catalysed by 2-aminoadipate transaminase: X265_27870.
  meso-2,6-Diaminoheptanedioate => UDP-N-acetylmuramoyl-L-alanyl-gamma-D-glutamyl-meso-2,6-diaminopimelate. ATP + UDP-N-acetylmuramoyl-L-alanyl-D-glutamate + meso-2,6-Diaminoheptanedioate <=> ADP + Orthophosphate + UDP-N-acetylmuramoyl-L-alanyl-gamma-D-glutamyl-meso-2,6-diaminopimelate (R02788, EC 6.3.2.13). Catalysed by UDP-N-acetylmuramoyl-L-alanyl-D-glutamate--2,6-diaminopimelate ligase: X265_10170.
  UDP-N-acetylmuramoyl-L-alanyl-gamma-D-glutamyl-meso-2,6-diaminopimelate => UDP-N-acetylmuramoyl-L-alanyl-D-glutamyl-6-carboxy-L-lysyl-D-alanyl-D-alanine. ATP + UDP-N-acetylmuramoyl-L-alanyl-gamma-D-glutamyl-meso-2,6-diaminopimelate + D-Alanyl-D-alanine <=> ADP + Orthophosphate + UDP-N-acetylmuramoyl-L-alanyl-D-glutamyl-6-carboxy-L-lysyl-D-alanyl-D-alanine (R04617, EC 6.3.2.10). Catalysed by UDP-N-acetylmuramoyl-tripeptide--D-alanyl-D-alanine ligase: X265_10175.
  L-Homoserine <=> L-Aspartate 4-semialdehyde. L-Homoserine + NAD+ <=> L-Aspartate 4-semialdehyde + NADH + H+ (R01773, EC 1.1.1.3). Catalysed by homoserine dehydrogenase: X265_18325.
  L-Homoserine <=> L-Aspartate 4-semialdehyde. L-Homoserine + NADP+ <=> L-Aspartate 4-semialdehyde + NADPH + H+ (R01775, EC 1.1.1.3). Catalysed by homoserine dehydrogenase: X265_18325.

Name of this pathway: Lysine biosynthesis - Bradyrhizobium guangdongense
KEGG pathway bgq00300
Class: Metabolism > Amino acid metabolism

Modules complete in this genome:
  Lysine biosynthesis, succinyl-DAP pathway, aspartate => lysine (M00016)
